Organism: Pseudomonas japonica. Proteins placed by automatic annotation (unreviewed entries).

Member. Genes: SAMN05444352_13226 (A0A239L5H5)
  apo-[peptidyl-carrier protein] + CoA = holo-[peptidyl-carrier protein] + adenosine 3',5'-bisphosphate + H(+) [RHEA:46228]
  apo-[aryl-carrier protein] + CoA = holo-[aryl-carrier protein] + adenosine 3',5'-bisphosphate + H(+) [RHEA:48404]

Pathway: enterobactin biosynthesis (siderophore biosynthesis) in Pseudomonas japonica.
